Organism: Metabacillus indicus. Proteins placed by automatic annotation (unreviewed entries).

Sub-pathway: CTP from cytidine
Step 1 of 3: uridine/cytidine kinase (EC 2.7.1.48). Genes: udk (GS18_0211845, A0A084GWU0)
  uridine + ATP = UMP + ADP + H(+) [RHEA:16825]
  cytidine + ATP = CMP + ADP + H(+) [RHEA:24674]

Pathway: CTP biosynthesis via salvage pathway (pyrimidine metabolism) in Metabacillus indicus.
